One subsystem of EMBL GEMs Ehrlichia ruminantium str Welgevonden, a genome-scale metabolic model of Ehrlichia ruminantium str Welgevonden: 3 reactions and 2 genes.
The model file names no subsystems; reactions are grouped by the subsystem or pathway that their identifiers have in BiGG, VMH, KEGG or MetaCyc, so a group may be only a fragment of its pathway.

- L-Alanine + Glyoxylate <-> Glycine + Pyruvate in the cytosol. Alanine glyoxylate aminotransferase  irreversible (EC 2.6.1.44), no gene assigned.
- L-Serine + 5,6,7,8-Tetrahydrofolate <-> Glycine + H2O + 5,10-Methylenetetrahydrofolate in the cytosol. Glycine hydroxymethyltransferase, reversible (EC 2.1.2.1), encoded by WP_011155363.1.
- Acetyl-CoA + Glycine <-> L-2-Amino-3-oxobutanoate + CoA in the cytosol. Glycine C-acetyltransferase (EC 2.3.1.37), encoded by WP_011154858.1.

Subsystem: Glycine and Serine Metabolism